Fatty acid synthesis in Cutibacterium acnes PA 21 1 L1 (part 2 of 2)
Subsystem of AGORA2 Cutibacterium acnes PA 21 1 L1, a genome-scale metabolic model of Cutibacterium acnes PA 21 1 L1, version 2.01. It holds 110 reactions and 10 genes.

- 9-methyl-3-hydroxy-decanoyl-ACP => 9-methyl-trans-dec-2-enoyl-ACP + Water in the cytosol. 9-methyl-3-hydroxy-decanoyl-ACP hydro-lyase (EC 4.2.1.59), no gene assigned. MetaNetX MNXR27668.
- 9-methyl-trans-dec-2-enoyl-ACP + proton + Nicotinamide adenine dinucleotide - reduced => 9-methyl-decanoyl-ACP + Nicotinamide adenine dinucleotide in the cytosol. 9-methyl-trans-dec-2-enoyl-ACPNAD+ oxidoreductase (A-specific) (EC 1.3.1.9), encoded by Cutibacterium_acnes_PA_21_1_L1__.RAST.CDS.1643. MetaNetX MNXR27715.
- 9-methyl-decanoyl-ACP + proton + Malonyl-[acyl-carrier protein] => 11-methyl-3-oxo-dodecanoyl-ACP + acyl carrier protein + Carbon dioxide in the cytosol. 9-methyl-decanoyl-ACPmalonyl-[acyl-carrier-protein] C-acyltransferase (decarboxylating) (EC 2.3.1.41), encoded by Cutibacterium_acnes_PA_21_1_L1__.RAST.CDS.1060 and Cutibacterium_acnes_PA_21_1_L1__.RAST.CDS.1062. MetaNetX MNXR47564.
- 11-methyl-3-oxo-dodecanoyl-ACP + proton + Nicotinamide adenine dinucleotide phosphate - reduced <=> 11-methyl-3-hydroxy-dodecanoyl-ACP + Nicotinamide adenine dinucleotide phosphate in the cytosol. 11-methyl-3-oxo-dodecanoyl-ACPNADP+ oxidoreductase (EC 1.1.1.100), encoded by Cutibacterium_acnes_PA_21_1_L1__.RAST.CDS.1644 or Cutibacterium_acnes_PA_21_1_L1__.RAST.CDS.151 or Cutibacterium_acnes_PA_21_1_L1__.RAST.CDS.1939 or Cutibacterium_acnes_PA_21_1_L1__.RAST.CDS.394. MetaNetX MNXR27671.
- 11-methyl-3-hydroxy-dodecanoyl-ACP => 11-methyl-trans-dodec-2-enoyl-ACP + Water in the cytosol. 11-methyl-3-hydroxy-dodecanoyl-ACP hydro-lyase (EC 4.2.1.59), no gene assigned. MetaNetX MNXR27672.
- 11-methyl-trans-dodec-2-enoyl-ACP + proton + Nicotinamide adenine dinucleotide - reduced => 11-methyl-dodecanoyl-ACP + Nicotinamide adenine dinucleotide in the cytosol. 11-methyl-trans-dodec-2-enoyl-ACPNAD+ oxidoreductase (A-specific) (EC 1.3.1.9), encoded by Cutibacterium_acnes_PA_21_1_L1__.RAST.CDS.1643. MetaNetX MNXR27716.
- 2-methylbutanoyl-ACP,2-methylbutyryl-ACP + proton + Malonyl-[acyl-carrier protein] => 4-methyl-3-oxo-hexanoyl-ACP + acyl carrier protein + Carbon dioxide in the cytosol. 4-methyl-3-oxo-hexanoyl-ACPmalonyl-[acyl-carrier-protein] C-acyltransferase (decarboxylating) (EC 2.3.1.41), encoded by Cutibacterium_acnes_PA_21_1_L1__.RAST.CDS.1062 and Cutibacterium_acnes_PA_21_1_L1__.RAST.CDS.1060. MetaNetX MNXR47554.
- 4-methyl-3-oxo-hexanoyl-ACP + proton + Nicotinamide adenine dinucleotide phosphate - reduced <=> 4-methyl-3-hydroxy-hexanoyl-ACP + Nicotinamide adenine dinucleotide phosphate in the cytosol. 4-methyl-3-oxo-hexanoyl-ACPNADP+ oxidoreductase (EC 1.1.1.100), encoded by Cutibacterium_acnes_PA_21_1_L1__.RAST.CDS.1644 or Cutibacterium_acnes_PA_21_1_L1__.RAST.CDS.151 or Cutibacterium_acnes_PA_21_1_L1__.RAST.CDS.1939 or Cutibacterium_acnes_PA_21_1_L1__.RAST.CDS.394. MetaNetX MNXR27634.
- 4-methyl-3-hydroxy-hexanoyl-ACP => 4-methyl-trans-hex-2-enoyl-ACP + Water in the cytosol. 4-methyl-3-hydroxy-hexanoyl-ACP hydro-lyase (EC 4.2.1.59), no gene assigned. MetaNetX MNXR27635.
- 4-methyl-trans-hex-2-enoyl-ACP + proton + Nicotinamide adenine dinucleotide - reduced => 4-methyl-hexanoyl-ACP + Nicotinamide adenine dinucleotide in the cytosol. 4-methyl-trans-hex-2-enoyl-ACPNAD+ oxidoreductase (A-specific) (EC 1.3.1.9), encoded by Cutibacterium_acnes_PA_21_1_L1__.RAST.CDS.1643. MetaNetX MNXR27707.
- 4-methyl-hexanoyl-ACP + proton + Malonyl-[acyl-carrier protein] => 6-methyl-3-oxo-octanoyl-ACP + acyl carrier protein + Carbon dioxide in the cytosol. 4-methyl-hexanoyl-ACPmalonyl-[acyl-carrier-protein] C-acyltransferase (decarboxylating) (EC 2.3.1.41), encoded by Cutibacterium_acnes_PA_21_1_L1__.RAST.CDS.1060 and Cutibacterium_acnes_PA_21_1_L1__.RAST.CDS.1062. MetaNetX MNXR47555.
- 6-methyl-3-oxo-octanoyl-ACP + proton + Nicotinamide adenine dinucleotide phosphate - reduced <=> 6-methyl-3-hydroxy-octanoyl-ACP + Nicotinamide adenine dinucleotide phosphate in the cytosol. 6-methyl-3-oxo-octanoyl-ACPNADP+ oxidoreductase (EC 1.1.1.100), encoded by Cutibacterium_acnes_PA_21_1_L1__.RAST.CDS.151 or Cutibacterium_acnes_PA_21_1_L1__.RAST.CDS.1644 or Cutibacterium_acnes_PA_21_1_L1__.RAST.CDS.394 or Cutibacterium_acnes_PA_21_1_L1__.RAST.CDS.1939. MetaNetX MNXR27638.
- 6-methyl-3-hydroxy-octanoyl-ACP => 6-methyl-trans-oct-2-enoyl-ACP + Water in the cytosol. 6-methyl-3-hydroxy-octanoyl-ACP hydro-lyase (EC 4.2.1.59), no gene assigned. MetaNetX MNXR27639.
- 6-methyl-trans-oct-2-enoyl-ACP + proton + Nicotinamide adenine dinucleotide - reduced => 6-methyl-octanoyl-ACP + Nicotinamide adenine dinucleotide in the cytosol. 6-methyl-trans-oct-2-enoyl-ACPNAD+ oxidoreductase (A-specific) (EC 1.3.1.9), encoded by Cutibacterium_acnes_PA_21_1_L1__.RAST.CDS.1643. MetaNetX MNXR27708.
- 6-methyl-octanoyl-ACP + proton + Malonyl-[acyl-carrier protein] => 8-methyl-3-oxo-decanoyl-ACP + acyl carrier protein + Carbon dioxide in the cytosol. 6-methyl-octanoyl-ACPmalonyl-[acyl-carrier-protein] C-acyltransferase (decarboxylating) (EC 2.3.1.41), encoded by Cutibacterium_acnes_PA_21_1_L1__.RAST.CDS.1060 and Cutibacterium_acnes_PA_21_1_L1__.RAST.CDS.1062. MetaNetX MNXR47556.
- 8-methyl-3-oxo-decanoyl-ACP + proton + Nicotinamide adenine dinucleotide phosphate - reduced <=> 8-methyl-3-hydroxy-decanoyl-ACP + Nicotinamide adenine dinucleotide phosphate in the cytosol. 8-methyl-3-oxo-decanoyl-ACPNADP+ oxidoreductase (EC 1.1.1.100), encoded by Cutibacterium_acnes_PA_21_1_L1__.RAST.CDS.394 or Cutibacterium_acnes_PA_21_1_L1__.RAST.CDS.1939 or Cutibacterium_acnes_PA_21_1_L1__.RAST.CDS.151 or Cutibacterium_acnes_PA_21_1_L1__.RAST.CDS.1644. MetaNetX MNXR27642.
- 8-methyl-3-hydroxy-decanoyl-ACP => 8-methyl-trans-dec-2-enoyl-ACP + Water in the cytosol. 8-methyl-3-hydroxy-decanoyl-ACP hydro-lyase (EC 4.2.1.59), no gene assigned. MetaNetX MNXR27643.
- 8-methyl-trans-dec-2-enoyl-ACP + proton + Nicotinamide adenine dinucleotide - reduced => 8-methyl-decanoyl-ACP + Nicotinamide adenine dinucleotide in the cytosol. 8-methyl-trans-dec-2-enoyl-ACPNAD+ oxidoreductase (A-specific) (EC 1.3.1.9), encoded by Cutibacterium_acnes_PA_21_1_L1__.RAST.CDS.1643. MetaNetX MNXR27709.
- 8-methyl-decanoyl-ACP + proton + Malonyl-[acyl-carrier protein] => 10-methyl-3-oxo-dodecanoyl-ACP + acyl carrier protein + Carbon dioxide in the cytosol. 8-methyl-decanoyl-ACPmalonyl-[acyl-carrier-protein] C-acyltransferase (decarboxylating) (EC 2.3.1.41), encoded by Cutibacterium_acnes_PA_21_1_L1__.RAST.CDS.1060 and Cutibacterium_acnes_PA_21_1_L1__.RAST.CDS.1062. MetaNetX MNXR47557.
- 10-methyl-3-oxo-dodecanoyl-ACP + proton + Nicotinamide adenine dinucleotide phosphate - reduced <=> 10-methyl-3-hydroxy-dodecanoyl-ACP + Nicotinamide adenine dinucleotide phosphate in the cytosol. 10-methyl-3-oxo-dodecanoyl-ACPNADP+ oxidoreductase (EC 1.1.1.100), encoded by Cutibacterium_acnes_PA_21_1_L1__.RAST.CDS.1939 or Cutibacterium_acnes_PA_21_1_L1__.RAST.CDS.394 or Cutibacterium_acnes_PA_21_1_L1__.RAST.CDS.1644 or Cutibacterium_acnes_PA_21_1_L1__.RAST.CDS.151. MetaNetX MNXR27646.
- 10-methyl-3-hydroxy-dodecanoyl-ACP => 10-methyl-trans-dodec-2-enoyl-ACP + Water in the cytosol. 10-methyl-3-hydroxy-dodecanoyl-ACP hydro-lyase (EC 4.2.1.59), no gene assigned. MetaNetX MNXR27647.
- 10-methyl-trans-dodec-2-enoyl-ACP + proton + Nicotinamide adenine dinucleotide - reduced => 10-methyl-dodecanoyl-ACP + Nicotinamide adenine dinucleotide in the cytosol. 10-methyl-trans-dodec-2-enoyl-ACPNAD+ oxidoreductase (A-specific) (EC 1.3.1.9), encoded by Cutibacterium_acnes_PA_21_1_L1__.RAST.CDS.1643. MetaNetX MNXR27710.
- 4-methyl-pentanoyl-ACP + proton + Malonyl-[acyl-carrier protein] => 6-methyl-3-oxo-heptanoyl-ACP + acyl carrier protein + Carbon dioxide in the cytosol. 4-methyl-pentanoyl-ACPmalonyl-[acyl-carrier-protein] C-acyltransferase (decarboxylating) (EC 2.3.1.41), encoded by Cutibacterium_acnes_PA_21_1_L1__.RAST.CDS.1060 and Cutibacterium_acnes_PA_21_1_L1__.RAST.CDS.1062. MetaNetX MNXR47569.
- 6-methyl-3-oxo-heptanoyl-ACP + proton + Nicotinamide adenine dinucleotide phosphate - reduced <=> 6-methyl-3-hydroxy-heptanoyl-ACP + Nicotinamide adenine dinucleotide phosphate in the cytosol. 6-methyl-3-oxo-heptanoyl-ACPNADP+ oxidoreductase (EC 1.1.1.100), encoded by Cutibacterium_acnes_PA_21_1_L1__.RAST.CDS.394 or Cutibacterium_acnes_PA_21_1_L1__.RAST.CDS.1939 or Cutibacterium_acnes_PA_21_1_L1__.RAST.CDS.151 or Cutibacterium_acnes_PA_21_1_L1__.RAST.CDS.1644. MetaNetX MNXR27688.
- Butyryl-ACP (n-C4:0ACP) + proton + Malonyl-[acyl-carrier protein] => 3-Oxohexanoyl-[acyl-carrier protein] + acyl carrier protein + Carbon dioxide in the cytosol. 3-oxoacyl-[acyl-carrier-protein] synthase (n-C6:0) (EC 2.3.1.41), encoded by Cutibacterium_acnes_PA_21_1_L1__.RAST.CDS.1062 and Cutibacterium_acnes_PA_21_1_L1__.RAST.CDS.1060. MetaNetX MNXR81385.
- 3-Oxohexanoyl-[acyl-carrier protein] + proton + Nicotinamide adenine dinucleotide phosphate - reduced <=> (R)-3-Hydroxyhexanoyl-[acyl-carrier protein] + Nicotinamide adenine dinucleotide phosphate in the cytosol. 3-oxoacyl-[acyl-carrier-protein] reductase (n-C6:0) (EC 1.1.1.100), encoded by Cutibacterium_acnes_PA_21_1_L1__.RAST.CDS.1939 or Cutibacterium_acnes_PA_21_1_L1__.RAST.CDS.394 or Cutibacterium_acnes_PA_21_1_L1__.RAST.CDS.1644 or Cutibacterium_acnes_PA_21_1_L1__.RAST.CDS.151. MetaNetX MNXR68190.
- (R)-3-Hydroxyhexanoyl-[acyl-carrier protein] => Water + trans-Hex-2-enoyl-[acyl-carrier protein] in the cytosol. 3-hydroxyacyl-[acyl-carrier-protein] dehydratase (n-C6:0) (EC 4.2.1.59), no gene assigned. MetaNetX MNXR68177.
- proton + Nicotinamide adenine dinucleotide - reduced + trans-Hex-2-enoyl-[acyl-carrier protein] => Hexanoyl-ACP (n-C6:0ACP) + Nicotinamide adenine dinucleotide in the cytosol. enoyl-[acyl-carrier-protein] reductase (NADH) (n-C6:0) (EC 1.3.1.9), encoded by Cutibacterium_acnes_PA_21_1_L1__.RAST.CDS.1643. MetaNetX MNXR68780.
- proton + Hexanoyl-ACP (n-C6:0ACP) + Malonyl-[acyl-carrier protein] => 3-Oxooctanoyl-[acyl-carrier protein] + acyl carrier protein + Carbon dioxide in the cytosol. 3-oxoacyl-[acyl-carrier-protein] synthase (n-C8:0) (EC 2.3.1.41), encoded by Cutibacterium_acnes_PA_21_1_L1__.RAST.CDS.1062 and Cutibacterium_acnes_PA_21_1_L1__.RAST.CDS.1060. MetaNetX MNXR81386.
- 3-Oxooctanoyl-[acyl-carrier protein] + proton + Nicotinamide adenine dinucleotide phosphate - reduced <=> (R)-3-Hydroxyoctanoyl-[acyl-carrier protein] + Nicotinamide adenine dinucleotide phosphate in the cytosol. 3-oxoacyl-[acyl-carrier-protein] reductase (n-C8:0) (EC 1.1.1.100), encoded by Cutibacterium_acnes_PA_21_1_L1__.RAST.CDS.1939 or Cutibacterium_acnes_PA_21_1_L1__.RAST.CDS.394 or Cutibacterium_acnes_PA_21_1_L1__.RAST.CDS.1644 or Cutibacterium_acnes_PA_21_1_L1__.RAST.CDS.151. MetaNetX MNXR68191.
- (R)-3-Hydroxyoctanoyl-[acyl-carrier protein] => Water + trans-Oct-2-enoyl-[acyl-carrier protein] in the cytosol. 3-hydroxyacyl-[acyl-carrier-protein] dehydratase (n-C8:0) (EC 4.2.1.59), no gene assigned. MetaNetX MNXR68178.
- proton + Nicotinamide adenine dinucleotide - reduced + trans-Oct-2-enoyl-[acyl-carrier protein] => Nicotinamide adenine dinucleotide + Octanoyl-ACP (n-C8:0ACP) in the cytosol. enoyl-[acyl-carrier-protein] reductase (NADH) (n-C8:0) (EC 1.3.1.9), encoded by Cutibacterium_acnes_PA_21_1_L1__.RAST.CDS.1643. MetaNetX MNXR68782.
- 6-methyl-heptanoyl-ACP + proton + Malonyl-[acyl-carrier protein] => 8-methyl-3-oxo-nonanoyl-ACP + acyl carrier protein + Carbon dioxide in the cytosol. 6-methyl-heptanoyl-ACPmalonyl-[acyl-carrier-protein] C-acyltransferase (decarboxylating) (EC 2.3.1.41), encoded by Cutibacterium_acnes_PA_21_1_L1__.RAST.CDS.1062 and Cutibacterium_acnes_PA_21_1_L1__.RAST.CDS.1060. MetaNetX MNXR47570.
- 8-methyl-3-oxo-nonanoyl-ACP + proton + Nicotinamide adenine dinucleotide phosphate - reduced <=> 8-methyl-3-hydroxy-nonanoyl-ACP + Nicotinamide adenine dinucleotide phosphate in the cytosol. 8-methyl-3-oxo-nonanoyl-ACPNADP+ oxidoreductase (EC 1.1.1.100), encoded by Cutibacterium_acnes_PA_21_1_L1__.RAST.CDS.394 or Cutibacterium_acnes_PA_21_1_L1__.RAST.CDS.1939 or Cutibacterium_acnes_PA_21_1_L1__.RAST.CDS.151 or Cutibacterium_acnes_PA_21_1_L1__.RAST.CDS.1644. MetaNetX MNXR27692.
- 8-methyl-nonanoyl-ACP + proton + Malonyl-[acyl-carrier protein] => 10-methyl-3-oxo-undecanoyl-ACP + acyl carrier protein + Carbon dioxide in the cytosol. 8-methyl-nonanoyl-ACPmalonyl-[acyl-carrier-protein] C-acyltransferase (decarboxylating) (EC 2.3.1.41), encoded by Cutibacterium_acnes_PA_21_1_L1__.RAST.CDS.1062 and Cutibacterium_acnes_PA_21_1_L1__.RAST.CDS.1060. MetaNetX MNXR47571.
- 10-methyl-3-oxo-undecanoyl-ACP + proton + Nicotinamide adenine dinucleotide phosphate - reduced <=> 10-methyl-3-hydroxy-undecanoyl-ACP + Nicotinamide adenine dinucleotide phosphate in the cytosol. 10-methyl-3-oxo-undecanoyl-ACPNADP+ oxidoreductase (EC 1.1.1.100), encoded by Cutibacterium_acnes_PA_21_1_L1__.RAST.CDS.1644 or Cutibacterium_acnes_PA_21_1_L1__.RAST.CDS.151 or Cutibacterium_acnes_PA_21_1_L1__.RAST.CDS.1939 or Cutibacterium_acnes_PA_21_1_L1__.RAST.CDS.394. MetaNetX MNXR27696.
- Acetyl-ACP + proton + Malonyl-[acyl-carrier protein] => acyl carrier protein + Acetoacetyl-ACP + Carbon dioxide in the cytosol. beta-ketoacyl-ACP synthase (EC 2.3.1.41), encoded by Cutibacterium_acnes_PA_21_1_L1__.RAST.CDS.1060 and Cutibacterium_acnes_PA_21_1_L1__.RAST.CDS.1062. MetaNetX MNXR83172.
- Acetoacetyl-ACP + proton + Nicotinamide adenine dinucleotide phosphate - reduced <=> (3R)-3-Hydroxyacyl-[acyl-carrier protein] + Nicotinamide adenine dinucleotide phosphate in the cytosol. 3-oxoacyl-[acyl-carrier-protein] reductase (n-C4:0) (EC 1.1.1.100), encoded by Cutibacterium_acnes_PA_21_1_L1__.RAST.CDS.1644 or Cutibacterium_acnes_PA_21_1_L1__.RAST.CDS.151 or Cutibacterium_acnes_PA_21_1_L1__.RAST.CDS.1939 or Cutibacterium_acnes_PA_21_1_L1__.RAST.CDS.394. MetaNetX MNXR74285.
- (3R)-3-Hydroxyacyl-[acyl-carrier protein] => But-2-enoyl-[acyl-carrier protein] + Water in the cytosol. 3-hydroxyacyl-[acyl-carrier-protein] dehydratase (n-C4:0) (EC 4.2.1.59), no gene assigned. MetaNetX MNXR71008.
- But-2-enoyl-[acyl-carrier protein] + proton + Nicotinamide adenine dinucleotide - reduced => Butyryl-ACP (n-C4:0ACP) + Nicotinamide adenine dinucleotide in the cytosol. enoyl-[acyl-carrier-protein] reductase (NADH) (n-C4:0) (EC 1.3.1.9), encoded by Cutibacterium_acnes_PA_21_1_L1__.RAST.CDS.1643.
- 12-methyl-trans-tridec-2-enoyl-ACP + proton + Nicotinamide adenine dinucleotide - reduced => 12-methyl-tridecanoyl-ACP + Nicotinamide adenine dinucleotide in the cytosol. 12-methyl-trans-tridec-2-enoyl-ACPNAD+ oxidoreductase (A-specific) (EC 1.3.1.9), encoded by Cutibacterium_acnes_PA_21_1_L1__.RAST.CDS.1643. MetaNetX MNXR27723.
- 14-methyl-trans-pentadec-2-enoyl-ACP + proton + Nicotinamide adenine dinucleotide - reduced => 14-methyl-pentadecanoyl-ACP + Nicotinamide adenine dinucleotide in the cytosol. 14-methyl-trans-pentadec-2-enoyl-ACPNAD+ oxidoreductase (A-specific) (EC 1.3.1.9), encoded by Cutibacterium_acnes_PA_21_1_L1__.RAST.CDS.1643. MetaNetX MNXR27724.
- 4-methyl-trans-pent-2-enoyl-ACP + proton + Nicotinamide adenine dinucleotide - reduced => 4-methyl-pentanoyl-ACP + Nicotinamide adenine dinucleotide in the cytosol. 4-methyl-trans-pent-2-enoyl-ACPNAD+ oxidoreductase (A-specific) (EC 1.3.1.9), encoded by Cutibacterium_acnes_PA_21_1_L1__.RAST.CDS.1643. MetaNetX MNXR27719.
- 6-methyl-trans-hept-2-enoyl-ACP + proton + Nicotinamide adenine dinucleotide - reduced => 6-methyl-heptanoyl-ACP + Nicotinamide adenine dinucleotide in the cytosol. 6-methyl-trans-hept-2-enoyl-ACPNAD+ oxidoreductase (A-specific) (EC 1.3.1.9), encoded by Cutibacterium_acnes_PA_21_1_L1__.RAST.CDS.1643. MetaNetX MNXR27720.
- 8-methyl-trans-non-2-enoyl-ACP + proton + Nicotinamide adenine dinucleotide - reduced => 8-methyl-nonanoyl-ACP + Nicotinamide adenine dinucleotide in the cytosol. 8-methyl-trans-non-2-enoyl-ACPNAD+ oxidoreductase (A-specific) (EC 1.3.1.9), encoded by Cutibacterium_acnes_PA_21_1_L1__.RAST.CDS.1643. MetaNetX MNXR27721.
- ATP + Coenzyme A + tetradecanoate (n-C14:0) => AMP + Diphosphate + Tetradecanoyl-CoA (n-C14:0CoA) in the cytosol. Fatty-Acid- Coenzyme A Ligase (Tetradecanoate) (EC 6.2.1.3), encoded by Cutibacterium_acnes_PA_21_1_L1__.RAST.CDS.2371 or Cutibacterium_acnes_PA_21_1_L1__.RAST.CDS.1747 or Cutibacterium_acnes_PA_21_1_L1__.RAST.CDS.1846.
- ATP + Coenzyme A + Hexadecanoate (n-C16:0) => AMP + Palmitoyl-CoA (n-C16:0CoA) + Diphosphate in the cytosol. C160 Fatty Acid Activation (EC 6.2.1.3), encoded by Cutibacterium_acnes_PA_21_1_L1__.RAST.CDS.2371 or Cutibacterium_acnes_PA_21_1_L1__.RAST.CDS.1846 or Cutibacterium_acnes_PA_21_1_L1__.RAST.CDS.1747.
- ATP + Coenzyme A + Hexadecenoate (n-C16:1) <=> AMP + Hexadecenoyl-CoA (n-C16:1CoA) + Diphosphate in the cytosol. Fatty-Acid- Coenzyme A Ligase (Hexadecenoate), encoded by Cutibacterium_acnes_PA_21_1_L1__.RAST.CDS.1846 or Cutibacterium_acnes_PA_21_1_L1__.RAST.CDS.1747 or Cutibacterium_acnes_PA_21_1_L1__.RAST.CDS.2371. MetaNetX MNXR99156.
- ATP + Coenzyme A + octadecanoate (n-C18:0) => AMP + Diphosphate + Stearoyl-CoA (n-C18:0CoA) in the cytosol. C180 Fatty Acid Activation (EC 6.2.1.3), encoded by Cutibacterium_acnes_PA_21_1_L1__.RAST.CDS.1846 or Cutibacterium_acnes_PA_21_1_L1__.RAST.CDS.1747 or Cutibacterium_acnes_PA_21_1_L1__.RAST.CDS.2371.
- ATP + Coenzyme A + octadecenoate (n-C18:1) => AMP + Octadecenoyl-CoA (n-C18:1CoA) + Diphosphate in the cytosol. C181 Fatty Acid Activation (EC 6.2.1.3), encoded by Cutibacterium_acnes_PA_21_1_L1__.RAST.CDS.1747 or Cutibacterium_acnes_PA_21_1_L1__.RAST.CDS.1846 or Cutibacterium_acnes_PA_21_1_L1__.RAST.CDS.2371.
- ATP + Coenzyme A + Fatty acid (Anteiso-C15:0) <=> fa4coa,Anteiso-C15:0 CoA Anteisopentadecanoyl-CoA + AMP + Diphosphate in the cytosol. fatty-acid--CoA ligase (ANTEISO15) (EC 6.2.1.3), encoded by Cutibacterium_acnes_PA_21_1_L1__.RAST.CDS.1747 or Cutibacterium_acnes_PA_21_1_L1__.RAST.CDS.1846 or Cutibacterium_acnes_PA_21_1_L1__.RAST.CDS.2371. MetaNetX MNXR27602.
- ATP + Coenzyme A + Fatty acid (Anteiso-C17:0) <=> fa12coa,Anteiso-C17:0 CoA Anteisoheptadecanoyl-CoA + AMP + Diphosphate in the cytosol. fatty-acid--CoA ligase (ANTEISO17) (EC 6.2.1.3), encoded by Cutibacterium_acnes_PA_21_1_L1__.RAST.CDS.2371 or Cutibacterium_acnes_PA_21_1_L1__.RAST.CDS.1846 or Cutibacterium_acnes_PA_21_1_L1__.RAST.CDS.1747. MetaNetX MNXR27605.
- ATP + Coenzyme A + Fatty acid (Iso-C14:0) <=> AMP + fa1coa,Iso-C14:0 CoA Isotetradecanoyl-CoA + Diphosphate in the cytosol. fatty-acid--CoA ligase (ISO14) (EC 6.2.1.3), encoded by Cutibacterium_acnes_PA_21_1_L1__.RAST.CDS.1747 or Cutibacterium_acnes_PA_21_1_L1__.RAST.CDS.1846 or Cutibacterium_acnes_PA_21_1_L1__.RAST.CDS.2371. MetaNetX MNXR27601.
- ATP + Coenzyme A + Fatty acid (Iso-C15:0) <=> AMP + fa3coa,Iso-C15:0 CoA Isopentadecanoyl-CoA + Diphosphate in the cytosol. fatty-acid--CoA ligase (ISO15) (EC 6.2.1.3), encoded by Cutibacterium_acnes_PA_21_1_L1__.RAST.CDS.2371 or Cutibacterium_acnes_PA_21_1_L1__.RAST.CDS.1747 or Cutibacterium_acnes_PA_21_1_L1__.RAST.CDS.1846. MetaNetX MNXR27603.
- ATP + Coenzyme A + Fatty acid (iso-C16:0) <=> AMP + fa6coa,Iso-C16:0 CoA Isohexadecanoyl-CoA + Diphosphate in the cytosol. fatty-acid--CoA ligase (ISO16) (EC 6.2.1.3), encoded by Cutibacterium_acnes_PA_21_1_L1__.RAST.CDS.1846 or Cutibacterium_acnes_PA_21_1_L1__.RAST.CDS.1747 or Cutibacterium_acnes_PA_21_1_L1__.RAST.CDS.2371. MetaNetX MNXR27604.
- ATP + Coenzyme A + Fatty acid (Iso-C17:0) <=> AMP + fa11coa, Iso-C17:0 CoA Isoheptadecanoyl-CoA + Diphosphate in the cytosol. fatty-acid--CoA ligase (ISO17) (EC 6.2.1.3), encoded by Cutibacterium_acnes_PA_21_1_L1__.RAST.CDS.1747 or Cutibacterium_acnes_PA_21_1_L1__.RAST.CDS.1846 or Cutibacterium_acnes_PA_21_1_L1__.RAST.CDS.2371. MetaNetX MNXR27606.